One subsystem of EMBL GEMs Imtechella halotolerans K1, a genome-scale metabolic model of Imtechella halotolerans K1: 7 reactions and 7 genes.
The model file names no subsystems; reactions are grouped by the subsystem or pathway that their identifiers have in BiGG, VMH, KEGG or MetaCyc, so a group may be only a fragment of its pathway.

1. Acetyl CoA C acyltransferase  decanoyl CoA, EC 2.3.1.16
   Acetyl-CoA + Decanoyl CoA ⇌ 3-Oxododecanoyl-CoA + CoA  (cytosol)
   Genes: WP_008238912.1

2. Acetyl CoA C acyltransferase  dodecanoyl CoA
   Acetyl-CoA + Dodecanoyl CoA n C120CoA ⇌ 3-Oxotetradecanoyl-CoA + CoA  (cytosol)
   Genes: WP_008238912.1

3. Acyl CoA dehydrogenase  2 methylbutnoyl CoA, EC 1.3.99.2
   O2 + 2 2-Methylbutanoyl-CoA → 2 H2O + 2 Trans-2-Methylbut-2-enoyl-CoA  (cytosol)
   Genes: WP_008238261.1 or WP_008238913.1

4. Acyl CoA dehydrogenase  decanoyl CoA, EC 1.1.1, 1.3.99.3
   NAD+ + Decanoyl CoA ⇌ Trans-Dec-2-enoyl-CoA + H+ + NADH  (cytosol)
   Genes: WP_008238552.1

5. Acyl CoA dehydrogenase  dodecanoyl CoA
   NAD+ + Dodecanoyl CoA n C120CoA ⇌ H+ + NADH + Trans Dodec 2 enoyl CoA  (cytosol)
   Genes: WP_008238552.1

6. 3 hydroxyacyl CoA dehydrogenase
   NAD+ + 3-Hydroxy-2-methylpropanoate → H+ + NADH + S Methylmalonate semialdehyde  (cytosol)
   Genes: WP_008238910.1

7. B-ketoacyl synthetase (n-C14:0), EC 2.3.1.41
   Acetyl-CoA + 17 H+ + 6 Malonyl-CoA + 12 NADPH → 6 CO2 + 7 CoA + 5 H2O + 12 NADP+ + Tetradecanoate (n-C14:0)  (cytosol)
   Genes: WP_008236560.1 and WP_008239624.1

Subsystem: Lipids